Thhalv10028684m.g targets
Eutrema salsugineum, PlantRegMap

Method: promoter motif matches that lie in conserved elements or pass the FunTFBS conservation filter

Targets with a functional binding site (FunTFBS) (45):
Thhalv10000560m.g, Thhalv10001089m.g, Thhalv10001172m.g, Thhalv10001561m.g, Thhalv10002754m.g, Thhalv10003343m.g, Thhalv10004546m.g, Thhalv10005467m.g, Thhalv10005666m.g, Thhalv10005774m.g, Thhalv10006400m.g, Thhalv10008760m.g, Thhalv10009907m.g, Thhalv10010016m.g, Thhalv10010935m.g, Thhalv10011369m.g, Thhalv10012811m.g, Thhalv10013372m.g, Thhalv10014272m.g, Thhalv10014994m.g, Thhalv10015485m.g, Thhalv10015819m.g, Thhalv10017644m.g, Thhalv10019138m.g, Thhalv10019679m.g,
Thhalv10020193m.g, Thhalv10020532m.g, Thhalv10021097m.g, Thhalv10021600m.g, Thhalv10021791m.g, Thhalv10022301m.g, Thhalv10022380m.g, Thhalv10022621m.g, Thhalv10022793m.g, Thhalv10024035m.g, Thhalv10024636m.g, Thhalv10024794m.g, Thhalv10025118m.g, Thhalv10025674m.g, Thhalv10026071m.g, Thhalv10027536m.g, Thhalv10027701m.g, Thhalv10028235m.g, Thhalv10029295m.g, Thhalv10029363m.g

Targets with a motif in a conserved element (170):
Thhalv10005433m.g, Thhalv10029327m.g, Thhalv10014177m.g, Thhalv10022099m.g, Thhalv10010325m.g, Thhalv10021930m.g, Thhalv10029074m.g, Thhalv10019290m.g, Thhalv10027940m.g, Thhalv10008871m.g, Thhalv10014167m.g, Thhalv10028892m.g, Thhalv10027393m.g, Thhalv10015923m.g, Thhalv10011287m.g, Thhalv10028148m.g, Thhalv10026894m.g, Thhalv10019879m.g, Thhalv10027544m.g, Thhalv10014051m.g, Thhalv10004402m.g, Thhalv10017489m.g, Thhalv10001285m.g, Thhalv10028913m.g, Thhalv10010783m.g,
Thhalv10000421m.g, Thhalv10007002m.g, Thhalv10019233m.g, Thhalv10025272m.g, Thhalv10004329m.g, Thhalv10026008m.g, Thhalv10024460m.g, Thhalv10009004m.g, Thhalv10004469m.g, Thhalv10009032m.g, Thhalv10018016m.g, Thhalv10011917m.g, Thhalv10017011m.g, Thhalv10021350m.g, Thhalv10015101m.g, Thhalv10010918m.g, Thhalv10014685m.g, Thhalv10020968m.g, Thhalv10006401m.g, Thhalv10010451m.g, Thhalv10003885m.g, Thhalv10007535m.g, Thhalv10019389m.g, Thhalv10025482m.g, Thhalv10001928m.g,
Thhalv10021179m.g, Thhalv10007369m.g, Thhalv10015856m.g, Thhalv10004688m.g, Thhalv10016544m.g, Thhalv10019640m.g, Thhalv10002872m.g, Thhalv10012474m.g, Thhalv10001568m.g, Thhalv10010542m.g, Thhalv10013958m.g, Thhalv10025971m.g, Thhalv10006277m.g, Thhalv10013770m.g, Thhalv10008736m.g, Thhalv10022704m.g, Thhalv10023635m.g, Thhalv10023186m.g, Thhalv10006630m.g, Thhalv10025205m.g, Thhalv10006560m.g, Thhalv10013330m.g, Thhalv10004800m.g, Thhalv10013078m.g, Thhalv10023405m.g,
Thhalv10010925m.g, Thhalv10017566m.g, Thhalv10022286m.g, Thhalv10002484m.g, Thhalv10011011m.g, Thhalv10017854m.g, Thhalv10001548m.g, Thhalv10009308m.g, Thhalv10024562m.g, Thhalv10019788m.g, Thhalv10004770m.g, Thhalv10005734m.g, Thhalv10008008m.g, Thhalv10019706m.g, Thhalv10014015m.g, Thhalv10025912m.g, Thhalv10006534m.g, Thhalv10022279m.g, Thhalv10017651m.g, Thhalv10022851m.g, Thhalv10026563m.g, Thhalv10006434m.g, Thhalv10024299m.g, Thhalv10019652m.g, Thhalv10002469m.g,
Thhalv10010244m.g, Thhalv10007218m.g, Thhalv10028162m.g, Thhalv10017973m.g, Thhalv10022222m.g, Thhalv10020116m.g, Thhalv10009230m.g, Thhalv10002285m.g, Thhalv10020372m.g, Thhalv10014443m.g, Thhalv10019797m.g, Thhalv10007846m.g, Thhalv10017272m.g, Thhalv10015291m.g, Thhalv10013365m.g, Thhalv10006844m.g, Thhalv10009687m.g, Thhalv10000639m.g, Thhalv10027398m.g, Thhalv10005961m.g, Thhalv10006485m.g, Thhalv10013331m.g, Thhalv10012382m.g, Thhalv10017244m.g, Thhalv10021384m.g,
Thhalv10014884m.g, Thhalv10018222m.g, Thhalv10022178m.g, Thhalv10010216m.g, Thhalv10018665m.g, Thhalv10024599m.g, Thhalv10021972m.g, Thhalv10003809m.g, Thhalv10027540m.g, Thhalv10018178m.g, Thhalv10025443m.g, Thhalv10007749m.g, Thhalv10002481m.g, Thhalv10025608m.g, Thhalv10005750m.g, Thhalv10014395m.g, Thhalv10015988m.g, Thhalv10006577m.g, Thhalv10016535m.g, Thhalv10002584m.g, Thhalv10022573m.g, Thhalv10026789m.g, Thhalv10007205m.g, Thhalv10017681m.g, Thhalv10027186m.g,
Thhalv10015202m.g, Thhalv10014255m.g, Thhalv10012875m.g, Thhalv10015011m.g, Thhalv10018523m.g, Thhalv10016764m.g, Thhalv10020355m.g, Thhalv10005503m.g, Thhalv10016177m.g, Thhalv10019130m.g, Thhalv10022809m.g, Thhalv10020716m.g, Thhalv10015474m.g, Thhalv10025619m.g, Thhalv10028432m.g, Thhalv10012092m.g, Thhalv10006787m.g, Thhalv10001762m.g, Thhalv10013321m.g, Thhalv10009042m.g
